Organism: Pseudomonas japonica. Proteins placed by automatic annotation (unreviewed entries).

Member: ribonucleoside-diphosphate reductase (EC 1.17.4.1). Genes: SAMN05444352_13223 (A0A239L4H3), SAMN05444352_13221 (A0A239L641)
  a 2'-deoxyribonucleoside 5'-diphosphate + [thioredoxin]-disulfide + H2O = a ribonucleoside 5'-diphosphate + [thioredoxin]-dithiol [RHEA:23252]

Pathway: DNA replication (genetic information processing) in Pseudomonas japonica.
